FAD biosynthesis in Desulfohalobium retbaense DSM 5692

Class: Cofactor biosynthesis. Proteins placed by automatic annotation (unreviewed entries).

Sub-pathway: FAD from FMN
Step 1 of 1: FAD synthase (EC 2.7.7.2); riboflavin kinase (EC 2.7.1.26). Genes: Dret_2451 (C8X5N6)
  FMN + ATP + H(+) = FAD + diphosphate [RHEA:17237]
  riboflavin + ATP = FMN + ADP + H(+) [RHEA:14357]
